Organism: Penicillium digitatum PHI26. Proteins placed by automatic annotation (unreviewed entries).

Sub-pathway: allantoate from (S)-allantoin
Step 1 of 1: allantoinase (EC 3.5.2.5). Genes: PDIG_66590 (K9FH35)
  (S)-allantoin + H2O = allantoate + H(+) [RHEA:17029]

Pathway: (S)-allantoin degradation (nitrogen metabolism) in Penicillium digitatum PHI26.
